Lanosterol biosynthesis in Tetradesmus obliquus

Class: Terpene metabolism. Proteins placed by automatic annotation (unreviewed entries).

Sub-pathway: lanosterol from farnesyl diphosphate
Step 2 of 3: squalene monooxygenase (EC 1.14.14.17). Genes: BQ4739_LOCUS4094 (A0A383VDC2)
  squalene + reduced [NADPH--hemoprotein reductase] + O2 = (S)-2,3-epoxysqualene + oxidized [NADPH--hemoprotein reductase] + H2O + H(+) [RHEA:25282]
